# Chromatin organisation > DNA methylation > RNA-independent DNA methylation > DNA methyltransferase (MET)

Organism: Fragaria vesca
Source: MapMan bin assignment (PLAZA 5.0)

Genes assigned to this bin (1):
- FvH4_1g10300

Identifier: 12.5.2.2
Parent bin: Chromatin organisation > DNA methylation > RNA-independent DNA methylation
